AMP biosynthesis via de novo pathway in Kiloniella spongiae

Class: Purine metabolism. Proteins placed by automatic annotation (unreviewed entries).

Sub-pathway: AMP from IMP
Step 1 of 2: adenylosuccinate synthase (EC 6.3.4.4). Genes: purA (WH96_00680, A0A0H2MMU7)
  IMP + L-aspartate + GTP = N(6)-(1,2-dicarboxyethyl)-AMP + GDP + phosphate + 2 H(+) [RHEA:15753]
Step 2 of 2: adenylosuccinate lyase (EC 4.3.2.2). Genes: WH96_18400 (A0A0H2MEW5)
  N(6)-(1,2-dicarboxyethyl)-AMP = fumarate + AMP [RHEA:16853]
  (2S)-2-[5-amino-1-(5-phospho-beta-D-ribosyl)imidazole-4-carboxamido]succinate = 5-amino-1-(5-phospho-beta-D-ribosyl)imidazole-4-carboxamide + fumarate [RHEA:23920]
